Nitrogen metabolism in Talaromyces rugulosus

Class: Energy metabolism. Proteins placed by automatic annotation (unreviewed entries).

Member: glutamate synthase (NADH) (EC 1.4.1.14). Genes: TRUGW13939_11475 (A0A7H8RF09)
  2 L-glutamate + NAD(+) = L-glutamine + 2-oxoglutarate + NADH + H(+) [RHEA:13753]
